Response to iron deficiency

Organism: Glycine soja
Source: Plant Reactome R-GSO-9025714

Inferred computationally, by protein orthology, from the curated rice pathway; names of forms and residue numbers follow that pathway's proteins.

Part of: Inorganic nutrients metabolism
Contains the pathways:
- Mugineic acid biosynthesis (followed by: Iron uptake and transport in root vascular system)
- Iron uptake and transport in root vascular system

Participating genes (sub-pathways included) (25): LOC114367111, LOC114370680, LOC114370983, LOC114376753, LOC114376754, LOC114376755, LOC114376757, LOC114382540, LOC114386626, LOC114387347, LOC114392460, LOC114399003, LOC114399049, LOC114401412, LOC114403935, LOC114407463, LOC114407543, LOC114409423, LOC114410256, LOC114415436, LOC114415594, LOC114417382, LOC114417384, LOC114417385, LOC114424311